Lipoprotein biosynthesis (signal peptide cleavage) in Indolivaga alginatilytica

Class: Protein modification. Proteins placed by automatic annotation (unreviewed entries).

Other members. Genes: lspA (CLV62_11515, A0A2V3PPI0)
